MapMan bin: Cell wall organisation > sporopollenin > biosynthesis > tetraketide alpha-pyrone reductase (TKPR)
Species: Glycine max
Database: MapMan bin assignment (MapMan store resource 533)
Identifier: 21.8.1.6
Parent bin: Cell wall organisation > sporopollenin > biosynthesis

Genes assigned to this bin (4):
- LOC100780161 (tetraketide alpha-pyrone reductase 1)
- LOC100804211 (tetraketide alpha-pyrone reductase 1)
- LOC100796608 (tetraketide alpha-pyrone reductase 2)
- LOC100808002 (bifunctional dihydroflavonol 4-reductase/flavanone 4-reductase-like)
